Path2Models BMID000000141350: Methane metabolism
Organism: Serratia sp. AS12
32 reactions and 86 genes.
The model assigns no subsystems; reactions are grouped by the KEGG pathway of their KEGG reaction, so a group may be only a fragment of its pathway. Arrows are two-way because the pipeline did not curate directions.

1. D-fructose-1,6-bisphosphate D-glyceraldehyde-3-phosphate-lyase (glycerone-phosphate-forming), EC 4.1.2.13
   D-fructofuranose 1,6-bisphosphate(4-) ⇌ D-glyceraldehyde 3-phosphate + glycerone phosphate  (intracellular)
   Genes: SerAS12_0955 or SerAS12_2209 or SerAS12_3775 or SerAS12_4152 or MetaCyc_GH4I_4246_MONOMER

2. ATP:glycerone phosphotransferase, EC 2.7.1.29
   H(+) + ADP + glycerone phosphate ⇌ ATP + glycerone  (intracellular)
   Genes: SerAS12_4387 or SerAS12_4388 or MetaCyc_GH4I_4482_MONOMER or MetaCyc_GH4I_4483_MONOMER

3. ATP:D-fructose-6-phosphate 1-phosphotransferase, EC 2.7.1.11
   H(+) + D-fructofuranose 1,6-bisphosphate(4-) + ADP ⇌ ATP + beta-D-fructofuranose 6-phosphate(2-)  (intracellular)
   Genes: SerAS12_2212 or SerAS12_4904 or SerAS12_0404 or SerAS12_4896 or MetaCyc_GH4I_2277_MONOMER or MetaCyc_GH4I_5014_MONOMER

4. D-Fructose-1,6-bisphosphate 1-phosphohydrolase, EC 3.1.3.11
   H2O + D-fructofuranose 1,6-bisphosphate(4-) ⇌ beta-D-fructofuranose 6-phosphate(2-) + phosphate  (intracellular)
   Genes: SerAS12_0404 or SerAS12_4896 or SerAS12_2212 or SerAS12_4904 or MetaCyc_GH4I_428_MONOMER or MetaCyc_GH4I_5006_MONOMER

5. 3-Phosphoserine:2-oxoglutarate aminotransferase, EC 2.6.1.52
   2-oxoglutarate + O-phospho-L-serine ⇌ 3-phospho-hydroxypyruvate + L-glutamate  (intracellular)
   Genes: SerAS12_1677 or MetaCyc_GH4I_1730_MONOMER

6. 3-Phospho-D-glycerate:NAD+ 2-oxidoreductase, EC 1.1.1.95
   H(+) + NADH(2-) + 3-phospho-hydroxypyruvate ⇌ 3-phospho-D-glycerate + NAD(+)  (intracellular)
   Genes: SerAS12_2510 or SerAS12_4130 or MetaCyc_GH4I_1352_MONOMER or MetaCyc_GH4I_2575_MONOMER or MetaCyc_GH4I_4224_MONOMER

7. 2-Phospho-D-glycerate 2,3-phosphomutase, EC 5.4.2.1, 5.4.2.4
   3-phospho-D-glycerate ⇌ 2-phospho-D-glycerate  (intracellular)
   Genes: SerAS12_0618 or SerAS12_1261 or SerAS12_4158 or SerAS12_4917 or MetaCyc_GH4I_80_MONOMER or MetaCyc_GH4I_648_MONOMER or MetaCyc_GH4I_3243_MONOMER or MetaCyc_GH4I_4252_MONOMER or MetaCyc_GH4I_5027_MONOMER

8. 2-phospho-D-glycerate hydro-lyase (phosphoenolpyruvate-forming), EC 4.2.1.11
   H2O + phosphoenolpyruvate ⇌ 2-phospho-D-glycerate  (intracellular)
   Genes: SerAS12_0730 or MetaCyc_GH4I_760_MONOMER

9. ATP:(R)-glycerate 2-phosphotransferase, EC 2.7.1.165, 2.7.1.31
   H(+) + 2-phospho-D-glycerate + ADP ⇌ D-glycerate + ATP  (intracellular)
   Genes: MetaCyc_GH4I_1111_MONOMER

10. D-Glycerate:NAD+ 2-oxidoreductase, EC 1.1.1.26, 1.1.1.29, 1.1.1.79, 1.1.1.81
   H(+) + NADH(2-) + 3-hydroxypyruvate ⇌ D-glycerate + NAD(+)  (intracellular)
   Genes: SerAS12_1881 or SerAS12_2480

11. (S)-malate:NAD+ oxidoreductase, EC 1.1.1.299, 1.1.1.37, 1.1.1.38
   H(+) + NADH(2-) + oxaloacetate ⇌ NAD(+) + (S)-malate  (intracellular)
   Genes: SerAS12_0409 or MetaCyc_GH4I_433_MONOMER or MetaCyc_GH4I_1837_MONOMER

12. (S)-Malate:CoA ligase (ADP-forming), EC 6.2.1.9
   CoA + ATP + (S)-malate ⇌ (S)-malyl-CoA + ADP + phosphate  (intracellular)
   Genes: MetaCyc_GH4I_1289_MONOMER

13. (3S)-3-carboxy-3-hydroxypropanoyl-CoA glyoxylate-lyase (acetyl-CoA-forming), EC 4.1.3.24
   acetyl-CoA(4-) + glyoxylate ⇌ (S)-malyl-CoA  (intracellular)
   Genes: MetaCyc_GH4I_3364_MONOMER

14. Formate:NAD+ oxidoreductase, EC 1.2.1.2
   formate + NAD(+) ⇌ NADH(2-) + CO(2)  (intracellular)
   Genes: SerAS12_0042 or SerAS12_0043 or SerAS12_0044 or SerAS12_4322 or MetaCyc_GH4I_43_MONOMER or MetaCyc_GH4I_44_MONOMER

15. phosphate:oxaloacetate carboxy-lyase (adding phosphate;phosphoenolpyruvate-forming), EC 4.1.1.31
   H(+) + oxaloacetate + phosphate ⇌ CO(2) + H2O + phosphoenolpyruvate  (intracellular)
   Genes: SerAS12_4878 or SerAS12_2039 or SerAS12_4710

16. pyruvate:ferredoxin 2-oxidoreductase (CoA-acetylating), EC 1.2.7.-, 1.2.7.1
   H(+) + CO(2) + reduced ferredoxin + acetyl-CoA(4-) ⇌ CoA + oxidized ferredoxin + pyruvate  (intracellular)
   Genes: SerAS12_1673 or SerAS12_2418 or SerAS12_2419 or SerAS12_3301 or SerAS12_3302 or SerAS12_3303 or SerAS12_3304 or SerAS12_4213 or SerAS12_4214 or SerAS12_4215 or SerAS12_4872 or SerAS12_2600

17. ATP:pyruvate,water phosphotransferase, EC 2.7.9.2
   H2O + pyruvate + ATP ⇌ 2 H(+) + AMP + phosphoenolpyruvate + phosphate  (intracellular)
   Genes: SerAS12_1751 or SerAS12_2116 or SerAS12_2129 or SerAS12_2863 or MetaCyc_GH4I_2178_MONOMER

18. formate:NADP+ oxidoreductase, EC 1.2.1.2, 1.2.1.43
   formate + NADP(+) ⇌ CO(2) + NADPH  (intracellular)
   Genes: SerAS12_0042 or SerAS12_0043 or SerAS12_0044 or SerAS12_4322 or MetaCyc_GH4I_43_MONOMER or MetaCyc_GH4I_44_MONOMER

19. S-(hydroxymethyl)glutathione dehydrogenase, EC 1.-.-.-, 1.1.1.284
   H(+) + NADH(2-) + S-formylglutathionate(1-) ⇌ S-(hydroxymethyl)glutathione(1-) + NAD(+)  (intracellular)
   Genes: SerAS12_1526

20. S-(hydroxymethyl)glutathione synthase, EC 4.4.1.22
   formaldehyde + glutathione ⇌ S-(hydroxymethyl)glutathione(1-)  (intracellular)

21. methanol:NAD+ oxidoreductase, EC 1.1.1.244
   H(+) + NADH(2-) + formaldehyde ⇌ methanol + NAD(+)  (intracellular)
   Genes: SerAS12_3307 or SerAS12_3475

22. Methanol:oxygen oxidereductase, EC 1.1.3.13
   hydrogen peroxide + formaldehyde ⇌ methanol + dioxygen  (intracellular)
   Genes: SerAS12_3307 or SerAS12_3475

23. methanol:ferricytochrome-c oxidoreductase, EC 1.1.2.7
   2 H(+) + 2 ferrocytochrome c + formaldehyde ⇌ methanol + 2 ferricytochrome c  (intracellular)
   Genes: SerAS12_3307 or SerAS12_3475

24. O-phospho-L-serine phosphohydrolase, EC 3.1.3.2, 3.1.3.26, 3.1.3.3, 3.1.3.8
   H2O + O-phospho-L-serine ⇌ L-serine + phosphate  (intracellular)
   Genes: SerAS12_0606 or MetaCyc_GH4I_636_MONOMER

25. 5,10-Methylenetetrahydrofolate:glycine hydroxymethyltransferase, EC 2.1.2.1
   (6R)-5,10-methylenetetrahydrofolate + H2O + glycine ⇌ L-serine + (6S)-5,6,7,8-tetrahydrofolate  (intracellular)
   Genes: SerAS12_3840 or SerAS12_4124 or MetaCyc_GH4I_3922_MONOMER

26. 5,10-methylenetetrahydromethanopterin:glycine hydroxymethyltransferase, EC 2.1.2.-, 2.1.2.1
   H2O + glycine + 5,10-methylenetetrahydromethanopterin(3-) ⇌ L-serine + 5,6,7,8-tetrahydromethanopterin(3-)  (intracellular)
   Genes: SerAS12_3840

27. L-Serine:glyoxylate aminotransferase, EC 2.6.1.45
   L-serine + glyoxylate ⇌ glycine + 3-hydroxypyruvate  (intracellular)
   Genes: SerAS12_3840

28. acetyl-CoA:phosphate acetyltransferase, EC 2.3.1.8
   CoA + acetyl phosphate(2-) ⇌ acetyl-CoA(4-) + phosphate  (intracellular)
   Genes: SerAS12_3516 or MetaCyc_GH4I_3591_MONOMER

29. Acetate:CoA ligase (AMP-forming), EC 6.2.1.1
   diphosphate(3-) + AMP + acetyl-CoA(4-) ⇌ CoA + acetate + ATP  (intracellular)
   Genes: SerAS12_0259 or MetaCyc_GH4I_278_MONOMER

30. ATP:acetate phosphotransferase, EC 2.7.2.1, 2.7.2.15
   acetyl phosphate(2-) + ADP ⇌ acetate + ATP  (intracellular)
   Genes: SerAS12_3515 or MetaCyc_GH4I_3590_MONOMER

31. S-Formylglutathione hydrolase, EC 3.1.2.12
   H2O + S-formylglutathionate(1-) ⇌ H(+) + formate + glutathione  (intracellular)
   Genes: SerAS12_1525 or MetaCyc_GH4I_1578_MONOMER

32. (R)-2-phospho-3-sulfolactate phosphohydrolase, EC 3.1.3.71
   (2R)-2-O-phosphonato-3-sulfonatolactate(4-) + H2O ⇌ (R)-3-sulfolactate + phosphate  (intracellular)
   Genes: SerAS12_2288